A KEGG organism pathway
Organism: Ornithobacterium rhinotracheale DSM 15997 (Prokaryotes > Bacteria > Bacteroidota > Ornithobacterium)
Projected from a reference pathway through KEGG orthologs, so not all of it need apply to this organism.

Genes
* Ornrh_0454: protein translocase subunit secY/sec61 alpha [K03076]
* Ornrh_1546: preprotein translocase, SecE subunit [K03073]
* Ornrh_1595: protein translocase, SecG subunit [K03075]
* Ornrh_0240: protein translocase subunit secF [K12257]
* Ornrh_1838: protein translocase subunit yajC [K03210]
* Ornrh_0025: membrane protein insertase, YidC/Oxa1 family, N-terminal domain protein [K03217]
* Ornrh_0130: preprotein translocase subunit SecA (ATPase, RNA helicase) [K03070; EC 7.4.2.8]
* Ornrh_1442: signal recognition particle subunit FFH/SRP54 (srp54) [K03106; EC 3.6.5.4]
* Ornrh_0027: Bacterial signal recognition particle RNA [K01983]
* Ornrh_1329: signal recognition particle-docking protein FtsY [K03110]
* Ornrh_1726: twin arginine-targeting protein translocase, TatA/E family [K03116]
* Ornrh_0370: Sec-independent protein secretion pathway component [K03116]
* Ornrh_2306: twin arginine targeting protein translocase subunit TatC [K03118]
* Ornrh_0045: signal peptidase I [K03100; EC 3.4.21.89]
* Ornrh_2100: lipoprotein signal peptidase [K03101; EC 3.4.23.36]

Name of this pathway: Protein export - Ornithobacterium rhinotracheale DSM 15997
KEGG pathway orh03060
Class: Genetic Information Processing > Folding, sorting and degradation
